Isoleucine, leucine, valine biosynthesis in Pseudopuniceibacterium antarcticum HQ09

Genome GCF_014899185.1 (Alphaproteobacteria); 11 of 11 orthologous groups present.

- IlvA, Threonine deaminase (COG1171; EC 4.3.1.19): F3W81_RS00520 (WP_193081623.1, 340 aa), F3W81_RS12080 (WP_193079414.1, 322 aa), F3W81_RS15230 (WP_193079973.1, 408 aa)
- IlvB, Acetolactate synthase large subunit (COG0028; EC 2.2.1.6): F3W81_RS05705 (WP_193082676.1, 585 aa), F3W81_RS11200 (WP_193079248.1, 563 aa)
- IlvH, Acetolactate synthase small subunit (COG0440; EC 2.2.1.6): F3W81_RS05710 (WP_193082677.1, 187 aa)
- IlvC, Ketol-acid reductoisomerase (COG0059; EC 1.1.1.86): F3W81_RS09535 (WP_193083348.1, 340 aa)
- IlvD, Dihydroxyacid dehydratase (COG0129; EC 4.2.1.9): F3W81_RS05630 (WP_193082662.1, 599 aa), F3W81_RS13330 (WP_193079630.1, 585 aa), F3W81_RS19125 (WP_193081070.1, 580 aa), F3W81_RS19285 (WP_193081105.1, 580 aa)
- LeuA, Isopropylmalate synthase (COG0119; EC 2.3.3.13): F3W81_RS02295 (WP_193082068.1, 143 aa), F3W81_RS02605 (WP_193082123.1, 539 aa), F3W81_RS04490 (WP_193082461.1, 320 aa), F3W81_RS07340 (WP_193082963.1, 285 aa), F3W81_RS11825 (WP_193079365.1, 528 aa)
- LeuC, 3-isopropylmalate dehydratase large subunit (COG0065; EC 4.2.1.33): F3W81_RS16470 (WP_193080327.1, 456 aa), F3W81_RS17500 (WP_193080609.1, 470 aa)
- LeuD, 3-isopropylmalate dehydratase small subunit (COG0066; EC 4.2.1.33): F3W81_RS16475 (WP_193080328.1, 209 aa), F3W81_RS17510 (WP_193080613.1, 201 aa)
- IlvE, Branched-chain amino acid aminotransferase (COG0115; EC 2.6.1.42): F3W81_RS10710 (WP_193079161.1, 288 aa), F3W81_RS11435 (WP_193079288.1, 310 aa), F3W81_RS15800 (WP_193080136.1, 288 aa), F3W81_RS17120 (WP_193080508.1, 287 aa)
- AspB, Alanine aminotransferase (COG0436; EC 2.6.1.2): F3W81_RS02260 (WP_193082061.1, 529 aa), F3W81_RS02950 (WP_193082184.1, 393 aa), F3W81_RS05725 (WP_193082679.1, 384 aa), F3W81_RS10555 (WP_193079132.1, 400 aa), F3W81_RS16145 (WP_193080220.1, 392 aa)
- TyrB, Aromatic amino acid transferase (COG1448; EC 2.6.1.57): F3W81_RS01690 (WP_193081937.1, 394 aa), F3W81_RS13645 (WP_193079686.1, 394 aa)
